# Bile secretion - Globicephala melas (long-finned pilot whale)
KEGG pathway gmf04976
Organism: Globicephala melas (long-finned pilot whale) (Eukaryotes > Animals > Mammals > Artiodactyla)
Projected from a reference pathway through KEGG orthologs, so not all of it need apply to this organism.
Class: Organismal Systems > Digestive system

Interactions and regulation (reference wiring, genes placed by orthology)
  Key: -> activation, -| inhibition, => induced expression, =| repressed expression, --- binding, -+- dissociation, ..> indirect effect, -/- lost interaction, ... state change.
  Cholic acid/Chenodeoxycholate/Taurocholate --- NR1H4
  NR1H4 --- RXRA
  NR1H4 => NR0B2; ABCB11; ABCC2
  NR0B2 =| CYP7A1; SLCO1A2/115844342 [SLCO1B]; SLC10A1
  NR1H4 => ABCB4
  SCT -> SCTR
  SCTR -> GNAS/138842343 [GNAS]
  GNAS/138842343 [GNAS] -> ADCY1 group (ADCY1, ADCY2, ADCY3, ADCY4, ADCY5, ADCY6, ADCY7, ADCY8, ADCY9)
  ADCY1 group -> 3',5'-Cyclic AMP
  3',5'-Cyclic AMP -> PRKACB/PRKACA
  PRKACB/PRKACA -> CFTR

Genes
  HMGCR (115846784): hydroxymethylglutaryl-CoA reductase (NADPH) [K00021; EC 1.1.1.34]
  CYP7A1 (115854999): cholesterol 7alpha-monooxygenase [K00489; EC 1.14.14.23]
  BAAT (115838704): bile acid-CoA:amino acid N-acyltransferase [K00659; EC 2.3.1.65, 3.1.2.27, 3.1.2.2]
  115858710: UDP-glucuronosyltransferase 1A3-like isoform X1 [K00699; EC 2.4.1.17]
  EPHX1 (115859455): microsomal epoxide hydrolase [K01253; EC 3.3.2.9]
  115844665: sodium/potassium-transporting ATPase subunit alpha [K01539; EC 7.2.2.13]
  ATP1A1 (115859798): sodium/potassium-transporting ATPase subunit alpha [K01539; EC 7.2.2.13]
  115862686: sodium/potassium-transporting ATPase subunit alpha [K01539; EC 7.2.2.13]
  ATP1A3 (132594066): sodium/potassium-transporting ATPase subunit alpha [K01539; EC 7.2.2.13]
  ATP1B4 (115846301): sodium/potassium-transporting ATPase subunit beta [K01540]
  ATP1B2 (115855877): sodium/potassium-transporting ATPase subunit beta [K01540]
  ATP1B3 (115862018): sodium/potassium-transporting ATPase subunit beta [K01540]
  ATP1B1 (115863076): sodium/potassium-transporting ATPase subunit beta [K01540]
  SLCO1A2 (115844346): solute carrier organic anion transporter family, member 1A [K03460]
  PRKACB (115858306): protein kinase A [K04345; EC 2.7.11.11]
  PRKACA (115865255): protein kinase A [K04345; EC 2.7.11.11]
  SCTR (115848740): secretin receptor [K04588]
  GNAS (115844532): guanine nucleotide-binding protein G(s) subunit alpha [K04632]
  138842343: guanine nucleotide-binding protein G(s) subunit alpha [K04632]
  KCNN2 (115860240): potassium intermediate/small conductance calcium-activated channel subfamily N member 2 [K04943]
  CFTR (115853876): cystic fibrosis transmembrane conductance regulator [K05031; EC 5.6.1.6]
  115844342: solute carrier organic anion transporter family, member 1B [K05043]
  SCT (132597644): secretin [K05263]
  ABCB1 (115853580): ATP-binding cassette, subfamily B (MDR/TAP), member 1 [K05658; EC 7.6.2.2]
  ABCB4 (115853581): ATP-binding cassette, subfamily B (MDR/TAP), member 4 [K05659; EC 7.6.2.2]
  ABCB11 (115850871): ATP-binding cassette, subfamily B (MDR/TAP), member 11 [K05664]
  ABCC2 (115857883): ATP-binding cassette, subfamily C (CFTR/MRP), member 2 [K05666]
  ABCC3 (115843712): ATP-binding cassette, subfamily C (CFTR/MRP), member 3 [K05667]
  115853301: ATP-binding cassette, subfamily C (CFTR/MRP), member 4 [K05673]
  ABCC4 (115853447): ATP-binding cassette, subfamily C (CFTR/MRP), member 4 [K05673]
  ABCG2 (115858101): ATP-binding cassette, subfamily G (WHITE), member 2 [K05681]
  ABCG5 (115854067): ATP-binding cassette, subfamily G (WHITE), member 5 (sterolin 1) [K05683]
  ABCG8 (115853992): ATP-binding cassette, subfamily G (WHITE), member 8 (sterolin 2) [K05684]
  SLC9A1 (115861927): solute carrier family 9 (sodium/hydrogen exchanger), member 1 [K05742]
  SLC2A1 (115858818): MFS transporter, SP family, solute carrier family 2 (facilitated glucose transporter), member 1 [K07299]
  ADCY1 (115860958): adenylate cyclase 1 [K08041; EC 4.6.1.1]
  ADCY2 (115853197): adenylate cyclase 2 [K08042; EC 4.6.1.1]
  ADCY3 (115854254): adenylate cyclase 3 [K08043; EC 4.6.1.1]
  ADCY4 (115852165): adenylate cyclase 4 [K08044; EC 4.6.1.1]
  ADCY5 (115854405): adenylate cyclase 5 [K08045; EC 4.6.1.1]
  ADCY6 (115841380): adenylate cyclase 6 [K08046; EC 4.6.1.1]
  ADCY7 (115840303): adenylate cyclase 7 [K08047; EC 4.6.1.1]
  ADCY8 (115863242): adenylate cyclase 8 [K08048; EC 4.6.1.1]
  ADCY9 (115848149): adenylate cyclase 9 [K08049; EC 4.6.1.1]
  115851268: MFS transporter, OCT family, solute carrier family 22 (organic cation transporter), member 1 [K08198]
  SLC22A8 (115840363): MFS transporter, OCT family, solute carrier family 22 (organic anion transporter), member 8 [K08205]
  RXRA (115842941): retinoid X receptor alpha [K08524]
  NR1H4 (115852963): farnesoid X receptor [K08537]
  NR0B2 (115857984): nuclear receptor subfamily 0 group B member 2 [K08563]
  SLC27A5 (115848061): solute carrier family 27 (fatty acid transporter), member 5 [K08748; EC 6.2.1.7]
  AQP1 (115853801): aquaporin-1 [K09864]
  AQP4 (115863553): aquaporin-4 [K09866]
  AQP8 (115861370): aquaporin-8 [K09869]
  AQP9 (115864790): aquaporin-9 [K09877]
  115849713: bile-salt sulfotransferase [K11822; EC 2.8.2.14]
  SLC9A3 (115853165): solute carrier family 9 (sodium/hydrogen exchanger), member 3 [K12040]
  LDLR (115865211): (RefSeq) low-density lipoprotein receptor isoform X2 [K12473]
  SLC4A4 (115864303): solute carrier family 4 (sodium bicarbonate cotransporter), member 4 [K13575]
  SLC4A2 (115851854): solute carrier family 4 (anion exchanger), member 2 [K13855]
  SCARB1 (115855186): (RefSeq) scavenger receptor class B member 1 isoform X1 [K13885]
  115841960: solute carrier family 5 (sodium/glucose cotransporter), member 1 [K14158]
  SLC5A1 (115855509): solute carrier family 5 (sodium/glucose cotransporter), member 1 [K14158]
  SLC10A1 (115852454): solute carrier family 10 (sodium/bile acid cotransporter), member 1 [K14341]
  SLC10A2 (115853275): solute carrier family 10 (sodium/bile acid cotransporter), member 2 [K14342]
  NCEH1 (115856843): neutral cholesterol ester hydrolase 1 [K14349; EC 3.1.1.-]
  CA2 (115843339): carbonic anhydrase 2 [K18245; EC 4.2.1.1]
